AMP biosynthesis via salvage pathway in Szabonella alba

Class: Purine metabolism. Proteins placed by automatic annotation (unreviewed entries).

Sub-pathway: AMP from ADP
Step 1 of 1: adenylate kinase (EC 2.7.4.3). Genes: adk (JL811_14165, A0A8K0V9Z0), adk (JL811_02780, A0A8K0VBI8)
  AMP + ATP = 2 ADP [RHEA:12973]

Sub-pathway: AMP from adenine
Step 1 of 1: adenine phosphoribosyltransferase (EC 2.4.2.7). Genes: apt (JL811_10690, A0A8K0Y2I6)
  AMP + diphosphate = 5-phospho-alpha-D-ribose 1-diphosphate + adenine [RHEA:16609]
